Organism: Chlamydomonas reinhardtii
Source: MapMan bin assignment (MapMan 3, JGI v5.5)

Genes assigned to this bin (6):
CHLRE_01g054100v5, CHLRE_04g231614v5, CHLRE_06g269200v5, CHLRE_06g297082v5, CHLRE_06g311750v5, CHLRE_13g569550v5

MapMan bin: signalling > receptor kinases > leucine rich repeat XI
Identifier: 30.2.11
Parent bin: signalling > receptor kinases
